Organism: Oryza sativa Indica Group
Source: PlantRegMap (part 4 of 9)
Method: promoter scan with the factor's binding motif, no further support

Genes with the motif in their promoter, continued:
BGIOSGA012965, BGIOSGA012974, BGIOSGA012978, BGIOSGA012980, BGIOSGA012982, BGIOSGA012984, BGIOSGA012985, BGIOSGA012986, BGIOSGA012987, BGIOSGA012988, BGIOSGA012989, BGIOSGA012991, BGIOSGA012994, BGIOSGA012995, BGIOSGA012996, BGIOSGA012997, BGIOSGA013002, BGIOSGA013004, BGIOSGA013005, BGIOSGA013006, BGIOSGA013016, BGIOSGA013017, BGIOSGA013018, BGIOSGA013020, BGIOSGA013023,
BGIOSGA013025, BGIOSGA013026, BGIOSGA013027, BGIOSGA013028, BGIOSGA013031, BGIOSGA013034, BGIOSGA013035, BGIOSGA013037, BGIOSGA013038, BGIOSGA013039, BGIOSGA013044, BGIOSGA013045, BGIOSGA013046, BGIOSGA013050, BGIOSGA013052, BGIOSGA013053, BGIOSGA013055, BGIOSGA013056, BGIOSGA013061, BGIOSGA013064, BGIOSGA013065, BGIOSGA013067, BGIOSGA013068, BGIOSGA013077, BGIOSGA013079,
BGIOSGA013081, BGIOSGA013086, BGIOSGA013090, BGIOSGA013093, BGIOSGA013095, BGIOSGA013099, BGIOSGA013100, BGIOSGA013101, BGIOSGA013103, BGIOSGA013105, BGIOSGA013106, BGIOSGA013107, BGIOSGA013109, BGIOSGA013111, BGIOSGA013112, BGIOSGA013113, BGIOSGA013114, BGIOSGA013116, BGIOSGA013117, BGIOSGA013119, BGIOSGA013122, BGIOSGA013123, BGIOSGA013124, BGIOSGA013135, BGIOSGA013147,
BGIOSGA013148, BGIOSGA013153, BGIOSGA013154, BGIOSGA013155, BGIOSGA013157, BGIOSGA013158, BGIOSGA013159, BGIOSGA013163, BGIOSGA013167, BGIOSGA013175, BGIOSGA013180, BGIOSGA013181, BGIOSGA013183, BGIOSGA013184, BGIOSGA013186, BGIOSGA013187, BGIOSGA013189, BGIOSGA013191, BGIOSGA013198, BGIOSGA013202, BGIOSGA013203, BGIOSGA013206, BGIOSGA013207, BGIOSGA013208, BGIOSGA013211,
BGIOSGA013212, BGIOSGA013215, BGIOSGA013217, BGIOSGA013222, BGIOSGA013224, BGIOSGA013226, BGIOSGA013227, BGIOSGA013228, BGIOSGA013229, BGIOSGA013235, BGIOSGA013236, BGIOSGA013242, BGIOSGA013243, BGIOSGA013247, BGIOSGA013249, BGIOSGA013250, BGIOSGA013252, BGIOSGA013253, BGIOSGA013263, BGIOSGA013264, BGIOSGA013265, BGIOSGA013269, BGIOSGA013275, BGIOSGA013276, BGIOSGA013277,
BGIOSGA013280, BGIOSGA013281, BGIOSGA013284, BGIOSGA013285, BGIOSGA013286, BGIOSGA013287, BGIOSGA013288, BGIOSGA013289, BGIOSGA013290, BGIOSGA013291, BGIOSGA013292, BGIOSGA013294, BGIOSGA013296, BGIOSGA013297, BGIOSGA013299, BGIOSGA013304, BGIOSGA013305, BGIOSGA013310, BGIOSGA013311, BGIOSGA013312, BGIOSGA013313, BGIOSGA013328, BGIOSGA013329, BGIOSGA013331, BGIOSGA013333,
BGIOSGA013335, BGIOSGA013339, BGIOSGA013341, BGIOSGA013343, BGIOSGA013345, BGIOSGA013347, BGIOSGA013348, BGIOSGA013352, BGIOSGA013353, BGIOSGA013355, BGIOSGA013359, BGIOSGA013361, BGIOSGA013363, BGIOSGA013366, BGIOSGA013367, BGIOSGA013370, BGIOSGA013372, BGIOSGA013374, BGIOSGA013377, BGIOSGA013378, BGIOSGA013383, BGIOSGA013386, BGIOSGA013387, BGIOSGA013388, BGIOSGA013389,
BGIOSGA013390, BGIOSGA013393, BGIOSGA013396, BGIOSGA013397, BGIOSGA013398, BGIOSGA013399, BGIOSGA013400, BGIOSGA013401, BGIOSGA013404, BGIOSGA013406, BGIOSGA013407, BGIOSGA013409, BGIOSGA013411, BGIOSGA013412, BGIOSGA013417, BGIOSGA013419, BGIOSGA013421, BGIOSGA013430, BGIOSGA013432, BGIOSGA013433, BGIOSGA013434, BGIOSGA013435, BGIOSGA013436, BGIOSGA013438, BGIOSGA013439,
BGIOSGA013440, BGIOSGA013442, BGIOSGA013444, BGIOSGA013446, BGIOSGA013447, BGIOSGA013451, BGIOSGA013452, BGIOSGA013457, BGIOSGA013459, BGIOSGA013461, BGIOSGA013462, BGIOSGA013463, BGIOSGA013466, BGIOSGA013474, BGIOSGA013476, BGIOSGA013477, BGIOSGA013478, BGIOSGA013479, BGIOSGA013481, BGIOSGA013482, BGIOSGA013483, BGIOSGA013484, BGIOSGA013487, BGIOSGA013490, BGIOSGA013491,
BGIOSGA013494, BGIOSGA013495, BGIOSGA013496, BGIOSGA013498, BGIOSGA013499, BGIOSGA013501, BGIOSGA013504, BGIOSGA013507, BGIOSGA013517, BGIOSGA013518, BGIOSGA013519, BGIOSGA013520, BGIOSGA013521, BGIOSGA013522, BGIOSGA013523, BGIOSGA013524, BGIOSGA013526, BGIOSGA013527, BGIOSGA013528, BGIOSGA013529, BGIOSGA013530, BGIOSGA013531, BGIOSGA013532, BGIOSGA013537, BGIOSGA013539,
BGIOSGA013541, BGIOSGA013542, BGIOSGA013544, BGIOSGA013549, BGIOSGA013552, BGIOSGA013555, BGIOSGA013557, BGIOSGA013558, BGIOSGA013559, BGIOSGA013560, BGIOSGA013561, BGIOSGA013563, BGIOSGA013564, BGIOSGA013565, BGIOSGA013566, BGIOSGA013567, BGIOSGA013572, BGIOSGA013573, BGIOSGA013574, BGIOSGA013577, BGIOSGA013581, BGIOSGA013583, BGIOSGA013584, BGIOSGA013585, BGIOSGA013586,
BGIOSGA013587, BGIOSGA013589, BGIOSGA013593, BGIOSGA013594, BGIOSGA013596, BGIOSGA013598, BGIOSGA013599, BGIOSGA013603, BGIOSGA013605, BGIOSGA013606, BGIOSGA013607, BGIOSGA013608, BGIOSGA013609, BGIOSGA013611, BGIOSGA013613, BGIOSGA013615, BGIOSGA013616, BGIOSGA013617, BGIOSGA013619, BGIOSGA013620, BGIOSGA013622, BGIOSGA013623, BGIOSGA013625, BGIOSGA013627, BGIOSGA013628,
BGIOSGA013630, BGIOSGA013631, BGIOSGA013633, BGIOSGA013634, BGIOSGA013636, BGIOSGA013638, BGIOSGA013639, BGIOSGA013641, BGIOSGA013645, BGIOSGA013646, BGIOSGA013647, BGIOSGA013648, BGIOSGA013649, BGIOSGA013650, BGIOSGA013652, BGIOSGA013660, BGIOSGA013661, BGIOSGA013663, BGIOSGA013664, BGIOSGA013666, BGIOSGA013671, BGIOSGA013673, BGIOSGA013674, BGIOSGA013675, BGIOSGA013676,
BGIOSGA013677, BGIOSGA013679, BGIOSGA013684, BGIOSGA013685, BGIOSGA013688, BGIOSGA013689, BGIOSGA013690, BGIOSGA013699, BGIOSGA013700, BGIOSGA013701, BGIOSGA013703, BGIOSGA013706, BGIOSGA013709, BGIOSGA013710, BGIOSGA013712, BGIOSGA013714, BGIOSGA013719, BGIOSGA013720, BGIOSGA013721, BGIOSGA013722, BGIOSGA013723, BGIOSGA013728, BGIOSGA013733, BGIOSGA013734, BGIOSGA013738,
BGIOSGA013741, BGIOSGA013742, BGIOSGA013743, BGIOSGA013744, BGIOSGA013745, BGIOSGA013746, BGIOSGA013747, BGIOSGA013748, BGIOSGA013749, BGIOSGA013750, BGIOSGA013756, BGIOSGA013757, BGIOSGA013758, BGIOSGA013759, BGIOSGA013760, BGIOSGA013762, BGIOSGA013764, BGIOSGA013767, BGIOSGA013770, BGIOSGA013772, BGIOSGA013774, BGIOSGA013776, BGIOSGA013780, BGIOSGA013781, BGIOSGA013782,
BGIOSGA013785, BGIOSGA013787, BGIOSGA013788, BGIOSGA013789, BGIOSGA013790, BGIOSGA013791, BGIOSGA013792, BGIOSGA013793, BGIOSGA013794, BGIOSGA013795, BGIOSGA013796, BGIOSGA013797, BGIOSGA013798, BGIOSGA013799, BGIOSGA013800, BGIOSGA013801, BGIOSGA013802, BGIOSGA013809, BGIOSGA013813, BGIOSGA013814, BGIOSGA013815, BGIOSGA013816, BGIOSGA013817, BGIOSGA013818, BGIOSGA013820,
BGIOSGA013821, BGIOSGA013823, BGIOSGA013825, BGIOSGA013826, BGIOSGA013829, BGIOSGA013830, BGIOSGA013831, BGIOSGA013834, BGIOSGA013835, BGIOSGA013836, BGIOSGA013837, BGIOSGA013838, BGIOSGA013839, BGIOSGA013840, BGIOSGA013841, BGIOSGA013842, BGIOSGA013843, BGIOSGA013845, BGIOSGA013846, BGIOSGA013848, BGIOSGA013849, BGIOSGA013850, BGIOSGA013851, BGIOSGA013852, BGIOSGA013853,
BGIOSGA013854, BGIOSGA013855, BGIOSGA013856, BGIOSGA013857, BGIOSGA013860, BGIOSGA013862, BGIOSGA013864, BGIOSGA013865, BGIOSGA013866, BGIOSGA013867, BGIOSGA013868, BGIOSGA013869, BGIOSGA013870, BGIOSGA013876, BGIOSGA013877, BGIOSGA013878, BGIOSGA013881, BGIOSGA013884, BGIOSGA013888, BGIOSGA013893, BGIOSGA013895, BGIOSGA013896, BGIOSGA013897, BGIOSGA013898, BGIOSGA013902,
BGIOSGA013903, BGIOSGA013904, BGIOSGA013907, BGIOSGA013908, BGIOSGA013910, BGIOSGA013912, BGIOSGA013914, BGIOSGA013915, BGIOSGA013916, BGIOSGA013918, BGIOSGA013919, BGIOSGA013920, BGIOSGA013922, BGIOSGA013923, BGIOSGA013924, BGIOSGA013926, BGIOSGA013931, BGIOSGA013933, BGIOSGA013936, BGIOSGA013940, BGIOSGA013943, BGIOSGA013949, BGIOSGA013952, BGIOSGA013954, BGIOSGA013955,
BGIOSGA013960, BGIOSGA013962, BGIOSGA013963, BGIOSGA013969, BGIOSGA013970, BGIOSGA013972, BGIOSGA013973, BGIOSGA013974, BGIOSGA013978, BGIOSGA013980, BGIOSGA013982, BGIOSGA013983, BGIOSGA013984, BGIOSGA013986, BGIOSGA013988, BGIOSGA013991, BGIOSGA013992, BGIOSGA013993, BGIOSGA013996, BGIOSGA013997, BGIOSGA014000, BGIOSGA014001, BGIOSGA014007, BGIOSGA014012, BGIOSGA014015,
BGIOSGA014016, BGIOSGA014022, BGIOSGA014029, BGIOSGA014031, BGIOSGA014032, BGIOSGA014035, BGIOSGA014036, BGIOSGA014045, BGIOSGA014046, BGIOSGA014047, BGIOSGA014049, BGIOSGA014050, BGIOSGA014051, BGIOSGA014053, BGIOSGA014057, BGIOSGA014059, BGIOSGA014060, BGIOSGA014062, BGIOSGA014065, BGIOSGA014066, BGIOSGA014067, BGIOSGA014070, BGIOSGA014072, BGIOSGA014074, BGIOSGA014075,
BGIOSGA014077, BGIOSGA014078, BGIOSGA014080, BGIOSGA014081, BGIOSGA014082, BGIOSGA014085, BGIOSGA014086, BGIOSGA014087, BGIOSGA014089, BGIOSGA014092, BGIOSGA014093, BGIOSGA014094, BGIOSGA014095, BGIOSGA014096, BGIOSGA014097, BGIOSGA014098, BGIOSGA014099, BGIOSGA014101, BGIOSGA014103, BGIOSGA014105, BGIOSGA014107, BGIOSGA014108, BGIOSGA014109, BGIOSGA014113, BGIOSGA014117,
BGIOSGA014118, BGIOSGA014119, BGIOSGA014120, BGIOSGA014122, BGIOSGA014124, BGIOSGA014127, BGIOSGA014128, BGIOSGA014129, BGIOSGA014130, BGIOSGA014132, BGIOSGA014133, BGIOSGA014134, BGIOSGA014135, BGIOSGA014136, BGIOSGA014137, BGIOSGA014141, BGIOSGA014145, BGIOSGA014146, BGIOSGA014147, BGIOSGA014149, BGIOSGA014151, BGIOSGA014165, BGIOSGA014168, BGIOSGA014169, BGIOSGA014170,
BGIOSGA014171, BGIOSGA014172, BGIOSGA014178, BGIOSGA014179, BGIOSGA014181, BGIOSGA014182, BGIOSGA014184, BGIOSGA014185, BGIOSGA014187, BGIOSGA014188, BGIOSGA014189, BGIOSGA014191, BGIOSGA014197, BGIOSGA014198, BGIOSGA014199, BGIOSGA014200, BGIOSGA014202, BGIOSGA014204, BGIOSGA014208, BGIOSGA014209, BGIOSGA014210, BGIOSGA014211, BGIOSGA014214, BGIOSGA014215, BGIOSGA014216,
BGIOSGA014220, BGIOSGA014221, BGIOSGA014222, BGIOSGA014224, BGIOSGA014225, BGIOSGA014227, BGIOSGA014229, BGIOSGA014233, BGIOSGA014235, BGIOSGA014236, BGIOSGA014240, BGIOSGA014241, BGIOSGA014243, BGIOSGA014245, BGIOSGA014250, BGIOSGA014251, BGIOSGA014252, BGIOSGA014255, BGIOSGA014260, BGIOSGA014263, BGIOSGA014267, BGIOSGA014268, BGIOSGA014269, BGIOSGA014272, BGIOSGA014279,
BGIOSGA014280, BGIOSGA014285, BGIOSGA014286, BGIOSGA014294, BGIOSGA014297, BGIOSGA014298, BGIOSGA014299, BGIOSGA014300, BGIOSGA014303, BGIOSGA014306, BGIOSGA014308, BGIOSGA014311, BGIOSGA014312, BGIOSGA014313, BGIOSGA014315, BGIOSGA014320, BGIOSGA014321, BGIOSGA014322, BGIOSGA014332, BGIOSGA014333, BGIOSGA014334, BGIOSGA014335, BGIOSGA014336, BGIOSGA014339, BGIOSGA014341,
BGIOSGA014349, BGIOSGA014350, BGIOSGA014351, BGIOSGA014353, BGIOSGA014354, BGIOSGA014357, BGIOSGA014358, BGIOSGA014362, BGIOSGA014368, BGIOSGA014373, BGIOSGA014374, BGIOSGA014375, BGIOSGA014377, BGIOSGA014379, BGIOSGA014380, BGIOSGA014381, BGIOSGA014383, BGIOSGA014384, BGIOSGA014394, BGIOSGA014396, BGIOSGA014397, BGIOSGA014399, BGIOSGA014401, BGIOSGA014409, BGIOSGA014410,
BGIOSGA014412, BGIOSGA014416, BGIOSGA014420, BGIOSGA014422, BGIOSGA014423, BGIOSGA014425, BGIOSGA014428, BGIOSGA014432, BGIOSGA014433, BGIOSGA014438, BGIOSGA014439, BGIOSGA014440, BGIOSGA014445, BGIOSGA014447, BGIOSGA014452, BGIOSGA014456, BGIOSGA014457, BGIOSGA014463, BGIOSGA014468, BGIOSGA014470, BGIOSGA014471, BGIOSGA014473, BGIOSGA014474, BGIOSGA014476, BGIOSGA014477,
BGIOSGA014478, BGIOSGA014479, BGIOSGA014482, BGIOSGA014491, BGIOSGA014493, BGIOSGA014498, BGIOSGA014505, BGIOSGA014507, BGIOSGA014508, BGIOSGA014512, BGIOSGA014517, BGIOSGA014518, BGIOSGA014520, BGIOSGA014526, BGIOSGA014528, BGIOSGA014529, BGIOSGA014531, BGIOSGA014532, BGIOSGA014536, BGIOSGA014538, BGIOSGA014539, BGIOSGA014542, BGIOSGA014544, BGIOSGA014547, BGIOSGA014548,
BGIOSGA014549, BGIOSGA014555, BGIOSGA014556, BGIOSGA014557, BGIOSGA014560, BGIOSGA014563, BGIOSGA014564, BGIOSGA014569, BGIOSGA014575, BGIOSGA014582, BGIOSGA014584, BGIOSGA014585, BGIOSGA014586, BGIOSGA014589, BGIOSGA014605, BGIOSGA014606, BGIOSGA014607, BGIOSGA014610, BGIOSGA014612, BGIOSGA014613, BGIOSGA014614, BGIOSGA014615, BGIOSGA014619, BGIOSGA014621, BGIOSGA014622,
BGIOSGA014624, BGIOSGA014625, BGIOSGA014631, BGIOSGA014635, BGIOSGA014638, BGIOSGA014639, BGIOSGA014641, BGIOSGA014643, BGIOSGA014644, BGIOSGA014650, BGIOSGA014651, BGIOSGA014656, BGIOSGA014657, BGIOSGA014658, BGIOSGA014663, BGIOSGA014664, BGIOSGA014666, BGIOSGA014670, BGIOSGA014671, BGIOSGA014672, BGIOSGA014673, BGIOSGA014674, BGIOSGA014675, BGIOSGA014678, BGIOSGA014692,
BGIOSGA014697, BGIOSGA014703, BGIOSGA014704, BGIOSGA014705, BGIOSGA014706, BGIOSGA014713, BGIOSGA014714, BGIOSGA014715, BGIOSGA014717, BGIOSGA014718, BGIOSGA014719, BGIOSGA014720, BGIOSGA014723, BGIOSGA014724, BGIOSGA014725, BGIOSGA014729, BGIOSGA014732, BGIOSGA014735, BGIOSGA014736, BGIOSGA014737, BGIOSGA014738, BGIOSGA014739, BGIOSGA014740, BGIOSGA014742, BGIOSGA014743,
BGIOSGA014744, BGIOSGA014745, BGIOSGA014747, BGIOSGA014748, BGIOSGA014750, BGIOSGA014751, BGIOSGA014752, BGIOSGA014753, BGIOSGA014754, BGIOSGA014755, BGIOSGA014757, BGIOSGA014759, BGIOSGA014763, BGIOSGA014766, BGIOSGA014769, BGIOSGA014770, BGIOSGA014773, BGIOSGA014775, BGIOSGA014776, BGIOSGA014783, BGIOSGA014784, BGIOSGA014785, BGIOSGA014786, BGIOSGA014789, BGIOSGA014792,
BGIOSGA014796, BGIOSGA014797, BGIOSGA014799, BGIOSGA014803, BGIOSGA014805, BGIOSGA014807, BGIOSGA014815, BGIOSGA014816, BGIOSGA014817, BGIOSGA014818, BGIOSGA014819, BGIOSGA014822, BGIOSGA014826, BGIOSGA014828, BGIOSGA014829, BGIOSGA014831, BGIOSGA014832, BGIOSGA014834, BGIOSGA014836, BGIOSGA014837, BGIOSGA014838, BGIOSGA014841, BGIOSGA014842, BGIOSGA014843, BGIOSGA014844,
BGIOSGA014845, BGIOSGA014846, BGIOSGA014847, BGIOSGA014849, BGIOSGA014852, BGIOSGA014855, BGIOSGA014859, BGIOSGA014864, BGIOSGA014868, BGIOSGA014869, BGIOSGA014872, BGIOSGA014873, BGIOSGA014880, BGIOSGA014882, BGIOSGA014885, BGIOSGA014886, BGIOSGA014887, BGIOSGA014888, BGIOSGA014889, BGIOSGA014894, BGIOSGA014896, BGIOSGA014900, BGIOSGA014901, BGIOSGA014902, BGIOSGA014903,
BGIOSGA014906, BGIOSGA014910, BGIOSGA014911, BGIOSGA014913, BGIOSGA014916, BGIOSGA014923, BGIOSGA014924, BGIOSGA014925, BGIOSGA014927, BGIOSGA014928, BGIOSGA014933, BGIOSGA014934, BGIOSGA014935, BGIOSGA014937, BGIOSGA014939, BGIOSGA014940, BGIOSGA014941, BGIOSGA014942, BGIOSGA014944, BGIOSGA014945, BGIOSGA014946, BGIOSGA014947, BGIOSGA014948, BGIOSGA014951, BGIOSGA014952,
BGIOSGA014957, BGIOSGA014959, BGIOSGA014960, BGIOSGA014961, BGIOSGA014963, BGIOSGA014964, BGIOSGA014966, BGIOSGA014969, BGIOSGA014972, BGIOSGA014975, BGIOSGA014976, BGIOSGA014977, BGIOSGA014978, BGIOSGA014980, BGIOSGA014982, BGIOSGA014983, BGIOSGA014985, BGIOSGA014986, BGIOSGA014990, BGIOSGA014992, BGIOSGA014994, BGIOSGA014995, BGIOSGA014998, BGIOSGA015005, BGIOSGA015008,
BGIOSGA015009, BGIOSGA015010, BGIOSGA015012, BGIOSGA015015, BGIOSGA015016, BGIOSGA015017, BGIOSGA015018, BGIOSGA015020, BGIOSGA015024, BGIOSGA015026, BGIOSGA015027, BGIOSGA015028, BGIOSGA015029, BGIOSGA015031, BGIOSGA015033, BGIOSGA015034, BGIOSGA015035, BGIOSGA015038, BGIOSGA015040, BGIOSGA015041, BGIOSGA015042, BGIOSGA015043, BGIOSGA015046, BGIOSGA015047, BGIOSGA015048,
BGIOSGA015050, BGIOSGA015051, BGIOSGA015052, BGIOSGA015054, BGIOSGA015055, BGIOSGA015056, BGIOSGA015060, BGIOSGA015062, BGIOSGA015065, BGIOSGA015066, BGIOSGA015067, BGIOSGA015068, BGIOSGA015069, BGIOSGA015075, BGIOSGA015076, BGIOSGA015077, BGIOSGA015081, BGIOSGA015082, BGIOSGA015083, BGIOSGA015084, BGIOSGA015085, BGIOSGA015086, BGIOSGA015087, BGIOSGA015088, BGIOSGA015089,
BGIOSGA015090, BGIOSGA015092, BGIOSGA015093, BGIOSGA015094, BGIOSGA015099, BGIOSGA015107, BGIOSGA015108, BGIOSGA015112, BGIOSGA015116, BGIOSGA015122, BGIOSGA015124, BGIOSGA015126, BGIOSGA015127, BGIOSGA015128, BGIOSGA015130, BGIOSGA015131, BGIOSGA015134, BGIOSGA015137, BGIOSGA015139, BGIOSGA015140, BGIOSGA015141, BGIOSGA015144, BGIOSGA015145, BGIOSGA015148, BGIOSGA015149,
BGIOSGA015150, BGIOSGA015153, BGIOSGA015154, BGIOSGA015155, BGIOSGA015162, BGIOSGA015166, BGIOSGA015167, BGIOSGA015174, BGIOSGA015176, BGIOSGA015177, BGIOSGA015178, BGIOSGA015179, BGIOSGA015183, BGIOSGA015185, BGIOSGA015190, BGIOSGA015191, BGIOSGA015193, BGIOSGA015196, BGIOSGA015197, BGIOSGA015198, BGIOSGA015199, BGIOSGA015200, BGIOSGA015202, BGIOSGA015205, BGIOSGA015207,
BGIOSGA015210, BGIOSGA015211, BGIOSGA015212, BGIOSGA015213, BGIOSGA015219, BGIOSGA015220, BGIOSGA015224, BGIOSGA015226, BGIOSGA015228, BGIOSGA015229, BGIOSGA015231, BGIOSGA015232, BGIOSGA015233, BGIOSGA015234, BGIOSGA015235, BGIOSGA015237, BGIOSGA015238, BGIOSGA015239, BGIOSGA015244, BGIOSGA015247, BGIOSGA015281, BGIOSGA015288, BGIOSGA015289, BGIOSGA015291, BGIOSGA015292,
BGIOSGA015295, BGIOSGA015296, BGIOSGA015297, BGIOSGA015298, BGIOSGA015299, BGIOSGA015301, BGIOSGA015302, BGIOSGA015303, BGIOSGA015304, BGIOSGA015305, BGIOSGA015309, BGIOSGA015318, BGIOSGA015321, BGIOSGA015323, BGIOSGA015330, BGIOSGA015336, BGIOSGA015339, BGIOSGA015341, BGIOSGA015343, BGIOSGA015345, BGIOSGA015348, BGIOSGA015349, BGIOSGA015352, BGIOSGA015355, BGIOSGA015356,
BGIOSGA015357, BGIOSGA015358, BGIOSGA015365, BGIOSGA015367, BGIOSGA015368, BGIOSGA015369, BGIOSGA015371, BGIOSGA015373, BGIOSGA015374, BGIOSGA015376, BGIOSGA015381, BGIOSGA015386, BGIOSGA015394, BGIOSGA015395, BGIOSGA015398, BGIOSGA015412, BGIOSGA015413, BGIOSGA015414, BGIOSGA015419, BGIOSGA015423, BGIOSGA015425, BGIOSGA015430, BGIOSGA015432, BGIOSGA015434, BGIOSGA015435,
BGIOSGA015436, BGIOSGA015437, BGIOSGA015442, BGIOSGA015446, BGIOSGA015454, BGIOSGA015458, BGIOSGA015463, BGIOSGA015467, BGIOSGA015471, BGIOSGA015476, BGIOSGA015479, BGIOSGA015480, BGIOSGA015488, BGIOSGA015490, BGIOSGA015492, BGIOSGA015494, BGIOSGA015497, BGIOSGA015501, BGIOSGA015503, BGIOSGA015507, BGIOSGA015508, BGIOSGA015509, BGIOSGA015511, BGIOSGA015512, BGIOSGA015513,
BGIOSGA015520, BGIOSGA015523, BGIOSGA015531, BGIOSGA015532, BGIOSGA015539, BGIOSGA015541, BGIOSGA015546, BGIOSGA015550, BGIOSGA015552, BGIOSGA015553, BGIOSGA015555, BGIOSGA015556, BGIOSGA015557, BGIOSGA015558, BGIOSGA015562, BGIOSGA015568, BGIOSGA015570, BGIOSGA015573, BGIOSGA015574, BGIOSGA015576, BGIOSGA015577, BGIOSGA015578, BGIOSGA015595, BGIOSGA015602, BGIOSGA015603,
BGIOSGA015607, BGIOSGA015608, BGIOSGA015614, BGIOSGA015615, BGIOSGA015616, BGIOSGA015617, BGIOSGA015619, BGIOSGA015622, BGIOSGA015624, BGIOSGA015627, BGIOSGA015628, BGIOSGA015630, BGIOSGA015634, BGIOSGA015646, BGIOSGA015648, BGIOSGA015650, BGIOSGA015654, BGIOSGA015660, BGIOSGA015666, BGIOSGA015667, BGIOSGA015670, BGIOSGA015678, BGIOSGA015682, BGIOSGA015684, BGIOSGA015689,
BGIOSGA015690, BGIOSGA015691, BGIOSGA015692, BGIOSGA015693, BGIOSGA015696, BGIOSGA015706, BGIOSGA015708, BGIOSGA015713, BGIOSGA015715, BGIOSGA015716, BGIOSGA015717, BGIOSGA015721, BGIOSGA015724, BGIOSGA015729, BGIOSGA015730, BGIOSGA015733, BGIOSGA015735, BGIOSGA015739, BGIOSGA015740, BGIOSGA015741, BGIOSGA015743, BGIOSGA015746, BGIOSGA015749, BGIOSGA015752, BGIOSGA015754,
BGIOSGA015755, BGIOSGA015762, BGIOSGA015765, BGIOSGA015767, BGIOSGA015768, BGIOSGA015774, BGIOSGA015775, BGIOSGA015778, BGIOSGA015779, BGIOSGA015780, BGIOSGA015781, BGIOSGA015783, BGIOSGA015788, BGIOSGA015789, BGIOSGA015793, BGIOSGA015794, BGIOSGA015795, BGIOSGA015796, BGIOSGA015798, BGIOSGA015804, BGIOSGA015806, BGIOSGA015809, BGIOSGA015811, BGIOSGA015816, BGIOSGA015818,
BGIOSGA015820, BGIOSGA015821, BGIOSGA015822, BGIOSGA015824, BGIOSGA015825, BGIOSGA015828, BGIOSGA015829, BGIOSGA015834, BGIOSGA015841, BGIOSGA015848, BGIOSGA015857, BGIOSGA015858, BGIOSGA015860, BGIOSGA015861, BGIOSGA015862, BGIOSGA015863, BGIOSGA015871, BGIOSGA015876, BGIOSGA015877, BGIOSGA015878, BGIOSGA015880, BGIOSGA015881, BGIOSGA015887, BGIOSGA015889, BGIOSGA015890,
BGIOSGA015894, BGIOSGA015897, BGIOSGA015899, BGIOSGA015900, BGIOSGA015903, BGIOSGA015911, BGIOSGA015914, BGIOSGA015921, BGIOSGA015922, BGIOSGA015926, BGIOSGA015929, BGIOSGA015934, BGIOSGA015935, BGIOSGA015937, BGIOSGA015938, BGIOSGA015940, BGIOSGA015943, BGIOSGA015947, BGIOSGA015948, BGIOSGA015950, BGIOSGA015952, BGIOSGA015954, BGIOSGA015955, BGIOSGA015957, BGIOSGA015959,
BGIOSGA015963, BGIOSGA015967, BGIOSGA015968, BGIOSGA015971, BGIOSGA015972, BGIOSGA015975, BGIOSGA015978, BGIOSGA015979, BGIOSGA015983, BGIOSGA015984, BGIOSGA015987, BGIOSGA015989, BGIOSGA015996, BGIOSGA015997, BGIOSGA016000, BGIOSGA016001, BGIOSGA016002, BGIOSGA016003, BGIOSGA016005, BGIOSGA016006, BGIOSGA016012, BGIOSGA016015, BGIOSGA016024, BGIOSGA016029, BGIOSGA016031,
BGIOSGA016034, BGIOSGA016035, BGIOSGA016038, BGIOSGA016039, BGIOSGA016046, BGIOSGA016047, BGIOSGA016050, BGIOSGA016052, BGIOSGA016053, BGIOSGA016054, BGIOSGA016055, BGIOSGA016058, BGIOSGA016064, BGIOSGA016076, BGIOSGA016077, BGIOSGA016080, BGIOSGA016085, BGIOSGA016097, BGIOSGA016098, BGIOSGA016100, BGIOSGA016104, BGIOSGA016111, BGIOSGA016112, BGIOSGA016117, BGIOSGA016118,
BGIOSGA016121, BGIOSGA016129, BGIOSGA016132, BGIOSGA016139, BGIOSGA016140, BGIOSGA016141, BGIOSGA016142, BGIOSGA016143, BGIOSGA016144, BGIOSGA016157, BGIOSGA016158, BGIOSGA016159, BGIOSGA016160, BGIOSGA016162, BGIOSGA016164, BGIOSGA016170, BGIOSGA016172, BGIOSGA016173, BGIOSGA016174, BGIOSGA016175, BGIOSGA016176, BGIOSGA016184, BGIOSGA016186, BGIOSGA016187, BGIOSGA016192,
BGIOSGA016196, BGIOSGA016197, BGIOSGA016203, BGIOSGA016206, BGIOSGA016210, BGIOSGA016217, BGIOSGA016223, BGIOSGA016224, BGIOSGA016225, BGIOSGA016230, BGIOSGA016231, BGIOSGA016235, BGIOSGA016238, BGIOSGA016239, BGIOSGA016240, BGIOSGA016246, BGIOSGA016249, BGIOSGA016251, BGIOSGA016252, BGIOSGA016254, BGIOSGA016256, BGIOSGA016257, BGIOSGA016260, BGIOSGA016263, BGIOSGA016264,
BGIOSGA016265, BGIOSGA016266, BGIOSGA016267, BGIOSGA016270, BGIOSGA016272, BGIOSGA016277, BGIOSGA016278, BGIOSGA016281, BGIOSGA016283, BGIOSGA016284, BGIOSGA016286, BGIOSGA016287, BGIOSGA016289, BGIOSGA016294, BGIOSGA016295, BGIOSGA016296, BGIOSGA016298, BGIOSGA016300, BGIOSGA016305, BGIOSGA016307, BGIOSGA016308, BGIOSGA016313, BGIOSGA016314, BGIOSGA016315, BGIOSGA016316,
BGIOSGA016321, BGIOSGA016323, BGIOSGA016324, BGIOSGA016326, BGIOSGA016327, BGIOSGA016328, BGIOSGA016329, BGIOSGA016330, BGIOSGA016331, BGIOSGA016333, BGIOSGA016335, BGIOSGA016337, BGIOSGA016339, BGIOSGA016340, BGIOSGA016342, BGIOSGA016343, BGIOSGA016344, BGIOSGA016347, BGIOSGA016348, BGIOSGA016349, BGIOSGA016350, BGIOSGA016353, BGIOSGA016355, BGIOSGA016360, BGIOSGA016363,
BGIOSGA016366, BGIOSGA016368, BGIOSGA016373, BGIOSGA016375, BGIOSGA016377, BGIOSGA016378, BGIOSGA016380, BGIOSGA016382, BGIOSGA016383, BGIOSGA016384, BGIOSGA016385, BGIOSGA016387, BGIOSGA016388, BGIOSGA016390, BGIOSGA016391, BGIOSGA016392, BGIOSGA016399, BGIOSGA016411, BGIOSGA016412, BGIOSGA016414, BGIOSGA016415, BGIOSGA016418, BGIOSGA016420, BGIOSGA016422, BGIOSGA016423,
BGIOSGA016424, BGIOSGA016428, BGIOSGA016430, BGIOSGA016432, BGIOSGA016433, BGIOSGA016434, BGIOSGA016436, BGIOSGA016437, BGIOSGA016438, BGIOSGA016443, BGIOSGA016446, BGIOSGA016447, BGIOSGA016448, BGIOSGA016450, BGIOSGA016451, BGIOSGA016452, BGIOSGA016454, BGIOSGA016456, BGIOSGA016457, BGIOSGA016459, BGIOSGA016460, BGIOSGA016461, BGIOSGA016464, BGIOSGA016467, BGIOSGA016469,
BGIOSGA016471, BGIOSGA016472, BGIOSGA016473, BGIOSGA016474, BGIOSGA016480, BGIOSGA016481, BGIOSGA016482, BGIOSGA016483, BGIOSGA016487, BGIOSGA016488, BGIOSGA016491, BGIOSGA016492, BGIOSGA016493, BGIOSGA016494, BGIOSGA016495, BGIOSGA016496, BGIOSGA016497, BGIOSGA016498, BGIOSGA016500, BGIOSGA016501, BGIOSGA016503, BGIOSGA016505, BGIOSGA016507, BGIOSGA016510, BGIOSGA016515,
BGIOSGA016516, BGIOSGA016517, BGIOSGA016518, BGIOSGA016522, BGIOSGA016524, BGIOSGA016529, BGIOSGA016536, BGIOSGA016537, BGIOSGA016539, BGIOSGA016540, BGIOSGA016543, BGIOSGA016544, BGIOSGA016561, BGIOSGA016562, BGIOSGA016567, BGIOSGA016568, BGIOSGA016569, BGIOSGA016572, BGIOSGA016574, BGIOSGA016576, BGIOSGA016577, BGIOSGA016578, BGIOSGA016579, BGIOSGA016580, BGIOSGA016582,
BGIOSGA016583, BGIOSGA016586, BGIOSGA016587, BGIOSGA016588, BGIOSGA016590, BGIOSGA016592, BGIOSGA016596, BGIOSGA016598, BGIOSGA016603, BGIOSGA016604, BGIOSGA016605, BGIOSGA016609, BGIOSGA016610, BGIOSGA016611, BGIOSGA016613, BGIOSGA016616, BGIOSGA016617, BGIOSGA016618, BGIOSGA016619, BGIOSGA016620, BGIOSGA016629, BGIOSGA016630, BGIOSGA016631, BGIOSGA016634, BGIOSGA016638,
BGIOSGA016640, BGIOSGA016641, BGIOSGA016642, BGIOSGA016643, BGIOSGA016644, BGIOSGA016645, BGIOSGA016654, BGIOSGA016657, BGIOSGA016658, BGIOSGA016662, BGIOSGA016663, BGIOSGA016665, BGIOSGA016667, BGIOSGA016668, BGIOSGA016671, BGIOSGA016672, BGIOSGA016674, BGIOSGA016678, BGIOSGA016691, BGIOSGA016694, BGIOSGA016695, BGIOSGA016699, BGIOSGA016700, BGIOSGA016703, BGIOSGA016705,
BGIOSGA016706, BGIOSGA016707, BGIOSGA016708, BGIOSGA016710, BGIOSGA016711, BGIOSGA016714, BGIOSGA016718, BGIOSGA016726, BGIOSGA016727, BGIOSGA016732, BGIOSGA016733, BGIOSGA016736, BGIOSGA016737, BGIOSGA016738, BGIOSGA016743, BGIOSGA016745, BGIOSGA016746, BGIOSGA016751, BGIOSGA016753, BGIOSGA016758, BGIOSGA016761, BGIOSGA016762, BGIOSGA016765, BGIOSGA016769, BGIOSGA016770,
BGIOSGA016771, BGIOSGA016772, BGIOSGA016778, BGIOSGA016779, BGIOSGA016784, BGIOSGA016786, BGIOSGA016787, BGIOSGA016788, BGIOSGA016789, BGIOSGA016795, BGIOSGA016796, BGIOSGA016798, BGIOSGA016800, BGIOSGA016803, BGIOSGA016804, BGIOSGA016805, BGIOSGA016806, BGIOSGA016807, BGIOSGA016808, BGIOSGA016809, BGIOSGA016812, BGIOSGA016817, BGIOSGA016818, BGIOSGA016821, BGIOSGA016826,
BGIOSGA016841, BGIOSGA016845, BGIOSGA016846, BGIOSGA016847, BGIOSGA016852, BGIOSGA016853, BGIOSGA016854, BGIOSGA016855, BGIOSGA016856, BGIOSGA016857, BGIOSGA016861, BGIOSGA016867, BGIOSGA016868, BGIOSGA016869, BGIOSGA016874, BGIOSGA016875, BGIOSGA016876, BGIOSGA016877, BGIOSGA016879, BGIOSGA016880, BGIOSGA016882, BGIOSGA016884, BGIOSGA016885, BGIOSGA016888, BGIOSGA016889,
BGIOSGA016895, BGIOSGA016896, BGIOSGA016901, BGIOSGA016902, BGIOSGA016903, BGIOSGA016909, BGIOSGA016914, BGIOSGA016918, BGIOSGA016919, BGIOSGA016920, BGIOSGA016927, BGIOSGA016928, BGIOSGA016930, BGIOSGA016935, BGIOSGA016936, BGIOSGA016937, BGIOSGA016939, BGIOSGA016940, BGIOSGA016949, BGIOSGA016957, BGIOSGA016959, BGIOSGA016961, BGIOSGA016962, BGIOSGA016972, BGIOSGA016979,
BGIOSGA016986, BGIOSGA016993, BGIOSGA016995, BGIOSGA016997, BGIOSGA016999, BGIOSGA017000, BGIOSGA017006, BGIOSGA017011, BGIOSGA017014, BGIOSGA017016, BGIOSGA017021, BGIOSGA017025, BGIOSGA017031, BGIOSGA017033, BGIOSGA017035, BGIOSGA017040, BGIOSGA017042, BGIOSGA017045, BGIOSGA017051, BGIOSGA017054, BGIOSGA017056, BGIOSGA017057, BGIOSGA017058, BGIOSGA017061, BGIOSGA017064,
BGIOSGA017067, BGIOSGA017069, BGIOSGA017070, BGIOSGA017071, BGIOSGA017072, BGIOSGA017074, BGIOSGA017075, BGIOSGA017076, BGIOSGA017077, BGIOSGA017079, BGIOSGA017080, BGIOSGA017081, BGIOSGA017082, BGIOSGA017086, BGIOSGA017089, BGIOSGA017090, BGIOSGA017091, BGIOSGA017092, BGIOSGA017093, BGIOSGA017098, BGIOSGA017099, BGIOSGA017100, BGIOSGA017101, BGIOSGA017103, BGIOSGA017104,
BGIOSGA017106, BGIOSGA017107, BGIOSGA017108, BGIOSGA017109, BGIOSGA017111, BGIOSGA017122, BGIOSGA017124, BGIOSGA017126, BGIOSGA017132, BGIOSGA017133, BGIOSGA017134, BGIOSGA017135, BGIOSGA017142, BGIOSGA017144, BGIOSGA017161, BGIOSGA017166, BGIOSGA017169, BGIOSGA017171, BGIOSGA017172, BGIOSGA017173, BGIOSGA017176, BGIOSGA017178, BGIOSGA017179, BGIOSGA017181, BGIOSGA017185,
BGIOSGA017190, BGIOSGA017191, BGIOSGA017194, BGIOSGA017198, BGIOSGA017199, BGIOSGA017200, BGIOSGA017201, BGIOSGA017206, BGIOSGA017214, BGIOSGA017215, BGIOSGA017216, BGIOSGA017218, BGIOSGA017221, BGIOSGA017223, BGIOSGA017225, BGIOSGA017226, BGIOSGA017227, BGIOSGA017230, BGIOSGA017232, BGIOSGA017234, BGIOSGA017236, BGIOSGA017237, BGIOSGA017239, BGIOSGA017241, BGIOSGA017247,
BGIOSGA017250, BGIOSGA017253, BGIOSGA017255, BGIOSGA017258, BGIOSGA017262, BGIOSGA017266, BGIOSGA017271, BGIOSGA017272, BGIOSGA017273, BGIOSGA017275, BGIOSGA017277, BGIOSGA017278, BGIOSGA017279, BGIOSGA017281, BGIOSGA017285, BGIOSGA017289, BGIOSGA017290, BGIOSGA017295, BGIOSGA017296, BGIOSGA017297, BGIOSGA017299, BGIOSGA017300, BGIOSGA017301, BGIOSGA017302, BGIOSGA017303,
BGIOSGA017304, BGIOSGA017307, BGIOSGA017309, BGIOSGA017314, BGIOSGA017321, BGIOSGA017322, BGIOSGA017323, BGIOSGA017328, BGIOSGA017330, BGIOSGA017332, BGIOSGA017333, BGIOSGA017335, BGIOSGA017337, BGIOSGA017338, BGIOSGA017340, BGIOSGA017343, BGIOSGA017344, BGIOSGA017345, BGIOSGA017346, BGIOSGA017347, BGIOSGA017348, BGIOSGA017350, BGIOSGA017351, BGIOSGA017352, BGIOSGA017355,
BGIOSGA017360, BGIOSGA017362, BGIOSGA017365, BGIOSGA017366, BGIOSGA017368, BGIOSGA017370, BGIOSGA017373, BGIOSGA017374, BGIOSGA017376, BGIOSGA017377, BGIOSGA017379, BGIOSGA017380, BGIOSGA017381, BGIOSGA017382, BGIOSGA017383, BGIOSGA017385, BGIOSGA017386, BGIOSGA017387, BGIOSGA017389, BGIOSGA017391, BGIOSGA017393, BGIOSGA017395, BGIOSGA017401, BGIOSGA017411, BGIOSGA017415,
BGIOSGA017416, BGIOSGA017417, BGIOSGA017418, BGIOSGA017419, BGIOSGA017422, BGIOSGA017426, BGIOSGA017430, BGIOSGA017432, BGIOSGA017433, BGIOSGA017434, BGIOSGA017435, BGIOSGA017440, BGIOSGA017443, BGIOSGA017445, BGIOSGA017447, BGIOSGA017450, BGIOSGA017451, BGIOSGA017453, BGIOSGA017454, BGIOSGA017455, BGIOSGA017456, BGIOSGA017460, BGIOSGA017463, BGIOSGA017464, BGIOSGA017468

Regulon: BGIOSGA011298 targets
